FAD biosynthesis in Marinobacter salsuginis

Class: Cofactor biosynthesis. Proteins placed by automatic annotation (unreviewed entries).

Sub-pathway: FAD from FMN
Step 1 of 1: FAD synthase (EC 2.7.7.2); riboflavin kinase (EC 2.7.1.26). Genes: ribF (MS5N3_33460, A0A5M3PSJ7)
  FMN + ATP + H(+) = FAD + diphosphate [RHEA:17237]
  riboflavin + ATP = FMN + ADP + H(+) [RHEA:14357]
